NADH dehydrogenase in Athalassotoga saccharophila NAS-01

Genome GCF_009936215.1 (Thermotogota); 6 of 15 orthologous groups present.

- NuoB, NADH:ubiquinone oxidoreductase 20 kD subunit (chain B) or related Fe-S oxidoreductase (COG0377; EC 7.1.1.2): ATHSA_RS07950 (WP_161848572.1, 181 aa)
- NuoD, NADH:ubiquinone oxidoreductase 49 kD subunit (chain D) (COG0649; EC 7.1.1.2): ATHSA_RS07960 (WP_197739142.1, 376 aa)
- NuoC, NADH:ubiquinone oxidoreductase 27 kD subunit (chain C) (COG0852; EC 7.1.1.2): ATHSA_RS07955 (WP_161848573.1, 165 aa)
- NuoI, Formate hydrogenlyase subunit 6/NADH:ubiquinone oxidoreductase 23 kD subunit (chain I) (COG1143; EC 7.1.1.2): ATHSA_RS01715 (WP_170288393.1, 82 aa), ATHSA_RS03680 (WP_161847807.1, 1178 aa), ATHSA_RS04140 (WP_161847889.1, 604 aa), ATHSA_RS07415 (WP_161848470.1, 594 aa), ATHSA_RS07965 (WP_161848575.1, 619 aa)
- NuoF, NADH:ubiquinone oxidoreductase, NADH-binding 51 kD subunit (chain F) (COG1894; EC 7.1.1.2): ATHSA_RS02690 (WP_161847636.1, 527 aa), ATHSA_RS04140 (WP_161847889.1, 604 aa), ATHSA_RS09210 (WP_232060087.1, 616 aa)
- NuoE, NADH:ubiquinone oxidoreductase 24 kD subunit (chain E) (COG1905; EC 7.1.1.2): ATHSA_RS02695 (WP_161847637.1, 162 aa), ATHSA_RS04150 (WP_161847891.1, 165 aa)
Not found in this genome: NuoK (COG0713), NuoA (COG0838), NuoJ (COG0839), NuoH (COG1005), NuoN (COG1007), NuoM (COG1008), NuoL (COG1009), NuoG (COG1034), NDUFA12 (COG3761)
